Gut microbiome atlas model msp_0962: Primary bile acid biosynthesis
Organism: unclassified Anaerotruncus (metagenomic species pangenome msp_0962)
4 reactions.
The model file names no subsystems; reactions are grouped by the subsystem or pathway that their identifiers have in BiGG, VMH, KEGG or MetaCyc, so a group may be only a fragment of its pathway.

- H2O + Taurocholate ⇌ Taurine + Cholate in the cytosol. Taurocholate amidohydrolase (EC 3.5.1.24), no gene assigned.
- H2O + Taurochenodeoxycholate ⇌ Taurine + Chenodiol in the cytosol. chenodeoxycholoyltaurine amidohydrolase (EC 3.5.1.24, 3.5.1.74), no gene assigned.
- H2O + Glycochenodeoxycholate ⇌ Glycine + Chenodiol in the cytosol. Glycochenodeoxycholate amidohydrolase (EC 3.5.1.24), no gene assigned.
- H2O + Glycocholate ⇌ Glycine + Cholate in the cytosol. Glycocholate amidohydrolase (EC 3.5.1.24), no gene assigned.